# D3ZEI3
Organism: Rattus norvegicus (translated from human by orthology)
Identifier: D3ZEI3

Regulation collected from pathway and interaction resources:
- Foxp3 regulates transcription of D3ZEI3 [HTRIdb; PMID 20554955]